Organism: Helianthus annuus
Source: MapMan bin assignment (PLAZA 5.0)

Synthase (2):
HanXRQChr10g0295951, HanXRQChr16g0514761

Synthase (1):
HanXRQChr07g0192731

Kinase activities (37):
HanXRQChr04g0109561, HanXRQChr06g0170711, HanXRQChr10g0311981, HanXRQChr06g0177311, HanXRQChr08g0212491, HanXRQChr10g0307291, HanXRQChr08g0215001, HanXRQChr09g0258681, HanXRQChr03g0071761, HanXRQChr09g0254141, HanXRQChr13g0415391, HanXRQChr15g0483151, HanXRQChr08g0229581, HanXRQChr05g0150561, HanXRQChr11g0341181, HanXRQChr12g0377601, HanXRQChr17g0539451, HanXRQChr03g0061541, HanXRQChr12g0365101, HanXRQChr08g0216591, HanXRQChr10g0290641, HanXRQChr15g0475611, HanXRQChr04g0120561, HanXRQChr03g0083381, HanXRQChr15g0476741,
HanXRQChr04g0094261, HanXRQChr17g0566941, HanXRQChr10g0317221, HanXRQChr16g0528591, HanXRQChr04g0125611, HanXRQChr07g0186211, HanXRQChr04g0113851, HanXRQChr13g0387981, HanXRQChr07g0190821, HanXRQChr14g0446801, HanXRQChr13g0400701, HanXRQChr17g0567281

Kinase activities (14):
HanXRQChr16g0525051 HanXRQChr02g0056461 HanXRQChr09g0274361 HanXRQChr08g0236251 HanXRQChr08g0229041 HanXRQChr03g0083601 HanXRQChr14g0449361 HanXRQChr16g0499331 HanXRQChr16g0525081 HanXRQChr09g0265651 HanXRQChr05g0151701 HanXRQChr14g0427491 HanXRQChr15g0495931 HanXRQChr02g0045961

MapMan bin: Multi-process regulation > phosphatidylinositol and inositol phosphate system > biosynthesis
Identifier: 27.5.1
Parent bin: Multi-process regulation > phosphatidylinositol and inositol phosphate system
Child terms with annotated genes: Multi-process regulation > phosphatidylinositol and inositol phosphate system > biosynthesis > phosphatidylinositol synthase (PIS) (2); Multi-process regulation > phosphatidylinositol and inositol phosphate system > biosynthesis > myo-inositol-1-phosphate synthase (MIPS) (1); Multi-process regulation > phosphatidylinositol and inositol phosphate system > biosynthesis > phosphatidylinositol kinase activities (37); Multi-process regulation > phosphatidylinositol and inositol phosphate system > biosynthesis > inositol phosphate kinase activities (14)
